# Protein homeostasis > protein quality control > cytosolic  Hsp70 chaperone system > co-chaperone (Hsp40)

Organism: Olea europaea
Source: MapMan bin assignment (PLAZA 5.0)

Genes assigned to this bin (12):
- Oeu050925.1
- Oeu020738.1
- Oeu009037.1
- Oeu014731.2
- Oeu051472.1
- Oeu016008.1
- Oeu025602.1
- Oeu005169.1
- Oeu046148.1
- Oeu000726.1
- Oeu040009.1
- Oeu022442.1

Identifier: 19.1.5.2
Parent bin: Protein homeostasis > protein quality control > cytosolic  Hsp70 chaperone system
